1-deoxy-D-xylulose 5-phosphate biosynthesis in Corynebacterium hylobatis

Class: Metabolic intermediate biosynthesis. Proteins placed by automatic annotation (unreviewed entries).

Sub-pathway: 1-deoxy-D-xylulose 5-phosphate from D-glyceraldehyde 3-phosphate and pyruvate
Step 1 of 1: 1-deoxy-D-xylulose-5-phosphate synthase (EC 2.2.1.7). Genes: dxs (EAH68_12170, A0A3S0AV38)
  D-glyceraldehyde 3-phosphate + pyruvate + H(+) = 1-deoxy-D-xylulose 5-phosphate + CO2 [RHEA:12605]
